Protoporphyrin-IX biosynthesis in Methanobrevibacter curvatus

Class: Porphyrin-containing compound metabolism. Proteins placed by automatic annotation (unreviewed entries).

Sub-pathway: 5-aminolevulinate from L-glutamyl-tRNA(Glu)
Step 1 of 2: glutamyl-tRNA reductase (EC 1.2.1.70). Genes: hemA (MBCUR_06810, A0A166BVG8)
  (S)-4-amino-5-oxopentanoate + tRNA(Glu) + NADP(+) = L-glutamyl-tRNA(Glu) + NADPH + H(+) [RHEA:12344]
Step 2 of 2: glutamate-1-semialdehyde 2,1-aminomutase (EC 5.4.3.8). Genes: hemL (MBCUR_09280, A0A166B119)
  (S)-4-amino-5-oxopentanoate = 5-aminolevulinate [RHEA:14265]

Sub-pathway: coproporphyrinogen-III from 5-aminolevulinate
Step 1 of 4: porphobilinogen synthase (EC 4.2.1.24). Genes: hemB (MBCUR_09440, A0A166B017)
  2 5-aminolevulinate = porphobilinogen + 2 H2O + H(+) [RHEA:24064]
